Fatty acid metabolism in Eudyptes filholi

Class: Lipid metabolism. Proteins placed by automatic annotation (unreviewed entries).

Member: palmitoyl-CoA hydrolase (EC 3.1.2.2). Genes: Acot11 (FQV13_0005872, A0A8K0BL90)
  hexadecanoyl-CoA + H2O = hexadecanoate + CoA + H(+) [RHEA:16645]
  tetradecanoyl-CoA + H2O = tetradecanoate + CoA + H(+) [RHEA:40119]
  dodecanoyl-CoA + H2O = dodecanoate + CoA + H(+) [RHEA:30135]
  butanoyl-CoA + H2O = butanoate + CoA + H(+) [RHEA:40111]
Member. Genes: ACOT12 (FQV13_0013349, A0A8K0FG94)
  butanoyl-CoA + H2O = butanoate + CoA + H(+) [RHEA:40111]
